Organism: Dictyoglomus thermophilum H-6-12 ATCC 35947, genome GCF_000020965.1 (Other_Bacteria); 5 of 6 orthologous groups of one pathway present.

- GlnA, Glutamine synthetase (COG0174; EC 6.3.1.2): DICTH_RS00850 (WP_012548659.1, 446 aa), DICTH_RS09220 (WP_012548729.1, 446 aa)
  L-glutamate + NH4(+) + ATP = L-glutamine + ADP + phosphate + H(+)
- GltB1, Glutamate synthase domain 1 (COG0067; EC 1.4.1.13): DICTH_RS00820 (WP_012547398.1, 365 aa)
  2 L-glutamate + NADP(+) = L-glutamine + 2-oxoglutarate + NADPH + H(+)
- GltB2, Glutamate synthase domain 2 (COG0069; EC 1.4.1.13): DICTH_RS00180 (WP_012548799.1, 522 aa), DICTH_RS00825 (WP_012547094.1, 502 aa)
  2 L-glutamate + NADP(+) = L-glutamine + 2-oxoglutarate + NADPH + H(+)
- GltB3, Glutamate synthase domain 3 (COG0070; EC 1.4.1.13): DICTH_RS00840 (WP_012547934.1, 252 aa)
  2 L-glutamate + NADP(+) = L-glutamine + 2-oxoglutarate + NADPH + H(+)
- GltD, NADPH-dependent glutamate synthase small chain (COG0493; EC 1.4.1.13): DICTH_RS04485 (WP_012547638.1, 461 aa)
  2 L-glutamate + NADP(+) = L-glutamine + 2-oxoglutarate + NADPH + H(+)
Not found in this genome: GdhA (COG0334)

Pathway or system: Glutamine biosynthesis.
